DTDP-L-rhamnose biosynthesis in Agromyces fucosus

Class: Carbohydrate biosynthesis. Proteins placed by automatic annotation (unreviewed entries).

Member: dTDP-4-dehydrorhamnose 3,5-epimerase (EC 5.1.3.13). Genes: rfbC (ESP57_04370, A0A4Q2JV28)
  dTDP-4-dehydro-6-deoxy-alpha-D-glucose = dTDP-4-dehydro-beta-L-rhamnose [RHEA:16969]
Other members. Genes: ESP57_04310 (A0A4Q2JRQ6), rfbD (ESP57_04380, A0A4Q2JXS7)
